Clusters of the STRING functional association network
Organism: Enterobacter kobei

Mixed, incl. Amino acid export across plasma membrane, and Response to copper ion: OLR21297.1 (Hypothetical protein); OLR21298.1 (Hypothetical protein); OLR21299.1 (Hypothetical protein); OLR19092.1 (Hypothetical protein); alaE (L-alanine exporter AlaE)
Mixed, incl. mRNA processing, and GTP metabolic process: ndk (Nucleoside-diphosphate kinase); era (GTPase Era); rnc (Ribonuclease III); OLR17962.1 (S26 family signal peptidase); lepA (Elongation factor 4)
Mostly uncharacterized, incl. Gram-negative porin, and DNA condensation: OLR19142.1 (Hypothetical protein); zapB (Septal ring assembly protein ZapB); OLR19538.1 (Hypothetical protein); OLR19539.1 (Hypothetical protein); OLR19664.1 (Hypothetical protein); OLR19672.1 (Murein transglycosylase); OLR19836.1 (Hypothetical protein); frsA (Fermentation/respiration switch protein); crl (Sigma factor-binding protein Crl); OLR19897.1 (Phosphoporin PhoE); OLR20186.1 (Phospholipid-binding lipoprotein MlaA); OLR20187.1 (Hypothetical protein); OLR20389.1 (Hypothetical protein); OLR21700.1 (Hypothetical protein); cmoM (tRNA uridine 5-oxyacetic acid(34) methyltransferase CmoM); mukF (Condensin subunit MukF); mukE (Chromosome partitioning protein MukE); mukB (Cell division protein MukB); OLR20528.1 (Hypothetical protein); matP (Ter macrodomain-binding protein MatP); helD (DNA helicase IV); hspQ (Heat-shock protein HspQ); OLR20651.1 (Hypothetical protein); lpp (Major outer membrane lipoprotein); lapB (Lipopolysaccharide assembly protein LapB); lapA (Hypothetical protein); yciN (Hypothetical protein); hns (Transcriptional regulator); OLR21316.1 (Murein DD-endopeptidase MepM); OLR21406.1 (ppGpp-dependent); OLR21525.1 (Porin); BH713_13680 (Adenosylcobinamide-phosphate synthase); OLR17633.1 (Outer membrane assembly protein AsmA); OLR17741.1 (Porin OmpC); OLR17904.1 (Hypothetical protein); OLR19120.1 (Hypothetical protein); OLR18587.1 (Hypothetical protein); OLR18588.1 (Sodium/panthothenate symporter); OLR18613.1 (ATPase RavA); viaA (Hypothetical protein); OLR18792.1 (Adenylate cyclase); uspA_2 (Universal stress global response regulator UspA); crp (Transcriptional regulator Crp)
Mixed, incl. Gram-negative porin, and DNA condensation: zapB (Septal ring assembly protein ZapB); OLR19664.1 (Hypothetical protein); OLR19672.1 (Murein transglycosylase); OLR19836.1 (Hypothetical protein); OLR19897.1 (Phosphoporin PhoE); OLR20186.1 (Phospholipid-binding lipoprotein MlaA); OLR20389.1 (Hypothetical protein); OLR21700.1 (Hypothetical protein); cmoM (tRNA uridine 5-oxyacetic acid(34) methyltransferase CmoM); mukF (Condensin subunit MukF); mukE (Chromosome partitioning protein MukE); mukB (Cell division protein MukB); OLR20528.1 (Hypothetical protein); matP (Ter macrodomain-binding protein MatP); helD (DNA helicase IV); hspQ (Heat-shock protein HspQ); lpp (Major outer membrane lipoprotein); lapB (Lipopolysaccharide assembly protein LapB); lapA (Hypothetical protein); hns (Transcriptional regulator); OLR21316.1 (Murein DD-endopeptidase MepM); OLR21406.1 (ppGpp-dependent); OLR21525.1 (Porin); BH713_13680 (Adenosylcobinamide-phosphate synthase); OLR17633.1 (Outer membrane assembly protein AsmA); OLR17741.1 (Porin OmpC); OLR19120.1 (Hypothetical protein); OLR18792.1 (Adenylate cyclase); uspA_2 (Universal stress global response regulator UspA); crp (Transcriptional regulator Crp)
Mixed, incl. Gram-negative porin, and Universal stress protein family: zapB (Septal ring assembly protein ZapB); OLR19664.1 (Hypothetical protein); OLR19672.1 (Murein transglycosylase); OLR19836.1 (Hypothetical protein); OLR19897.1 (Phosphoporin PhoE); OLR20186.1 (Phospholipid-binding lipoprotein MlaA); OLR20389.1 (Hypothetical protein); OLR20528.1 (Hypothetical protein); helD (DNA helicase IV); hspQ (Heat-shock protein HspQ); lpp (Major outer membrane lipoprotein); hns (Transcriptional regulator); OLR21316.1 (Murein DD-endopeptidase MepM); OLR21406.1 (ppGpp-dependent); OLR21525.1 (Porin); OLR17633.1 (Outer membrane assembly protein AsmA); OLR17741.1 (Porin OmpC); OLR19120.1 (Hypothetical protein); uspA_2 (Universal stress global response regulator UspA)
Mixed, incl. Gram-negative porin, and Universal stress protein family: zapB (Septal ring assembly protein ZapB); OLR19664.1 (Hypothetical protein); OLR19672.1 (Murein transglycosylase); OLR19897.1 (Phosphoporin PhoE); OLR20389.1 (Hypothetical protein); OLR20528.1 (Hypothetical protein); helD (DNA helicase IV); OLR21406.1 (ppGpp-dependent); OLR17633.1 (Outer membrane assembly protein AsmA); OLR19120.1 (Hypothetical protein); uspA_2 (Universal stress global response regulator UspA)
Mixed, incl. Gram-negative porin, and AsmA family: zapB (Septal ring assembly protein ZapB); OLR19897.1 (Phosphoporin PhoE); OLR20528.1 (Hypothetical protein); OLR17633.1 (Outer membrane assembly protein AsmA); OLR19120.1 (Hypothetical protein); uspA_2 (Universal stress global response regulator UspA)
DNA condensation, and Arc-type ribbon-helix-helix: cmoM (tRNA uridine 5-oxyacetic acid(34) methyltransferase CmoM); mukF (Condensin subunit MukF); mukE (Chromosome partitioning protein MukE); mukB (Cell division protein MukB); matP (Ter macrodomain-binding protein MatP)
Mixed, incl. Alpha/Beta hydrolase fold, and UPF0234-like, C-terminal: OLR19142.1 (Hypothetical protein); OLR19538.1 (Hypothetical protein); OLR19539.1 (Hypothetical protein); frsA (Fermentation/respiration switch protein); crl (Sigma factor-binding protein Crl); OLR20187.1 (Hypothetical protein); OLR20651.1 (Hypothetical protein); yciN (Hypothetical protein); OLR17904.1 (Hypothetical protein); OLR18587.1 (Hypothetical protein); OLR18588.1 (Sodium/panthothenate symporter); OLR18613.1 (ATPase RavA); viaA (Hypothetical protein)
Mixed, incl. Uncharacterised protein family (UPF0227), and Methyl indole-3-acetate esterase activity: frsA (Fermentation/respiration switch protein); crl (Sigma factor-binding protein Crl); OLR20651.1 (Hypothetical protein); yciN (Hypothetical protein); OLR17904.1 (Hypothetical protein)
Mixed, incl. Protein of unknown function (DUF535), and Multi antimicrobial extrusion protein: OLR19398.1 (MATE family efflux transporter DinF); OLR20143.1 (GNAT family acetyltransferase); OLR20144.1 (Hypothetical protein); OLR20483.1 (Hypothetical protein); OLR20563.1 (Bifunctional glucose-1-phosphatase/inositol phosphatase); OLR21618.1 (Hypothetical protein); tsgA (MFS transporter TsgA)
Mixed, incl. Pyridoxal 5-phosphate salvage, and MltA-interacting protein MipA: OLR20763.1 (MltA-interacting protein MipA); OLR20764.1 (Hypothetical protein); OLR21100.1 (Oxidoreductase); OLR21101.1 (YnbE family lipoprotein); OLR21102.1 (Hypothetical protein)
Mixed, incl. Membrane organization, and Porin activity: OLR19288.1 (OmpA family lipoprotein); OLR19542.1 (Hypothetical protein); OLR19543.1 (Translocation and assembly module TamB); OLR19544.1 (Gamma-glutamylcyclotransferase); OLR19589.1 (Lipopolysaccharide ABC transporter permease LptF); OLR19590.1 (Lipopolysaccharide ABC transporter permease LptG); OLR19615.1 (Porin); lptD (LPS assembly protein LptD); secA (Preprotein translocase subunit SecA); OLR19834.1 (Serine endoprotease); OLR19849.1 (Molecular chaperone); OLR19866.1 (tRNA (N6-threonylcarbamoyladenosine(37)-N6)-methyltransferase TrmO); rcsF (Rcs stress response system protein RcsF); OLR19873.1 (Hypothetical protein); OLR21667.1 (Outer membrane lipoprotein-sorting protein); OLR19874.1 (Hypothetical protein); OLR19875.1 (ABC transporter); OLR19879.1 (Hypothetical protein); OLR19997.1 (Hypothetical protein); OLR20232.1 (LPS assembly lipoprotein LptE); ybgC (Tol-pal system-associated acyl-CoA thioesterase); tolQ (Protein TolQ); tolR (Protein TolR); tolA (Cell envelope integrity protein TolA); tolB (Tol-Pal system beta propeller repeat protein TolB); pal (Peptidoglycan-associated lipoprotein); cpoB (Cell division protein CpoB); ompX (Outer membrane protein OmpX); lolA (Outer-membrane lipoprotein carrier protein LolA); OLR21703.1 (Porin OmpA); OLR20659.1 (Outer membrane-specific lipoprotein transporter subunit LolC); lolD (Lipoprotein ABC transporter ATP-binding protein LolD); OLR20661.1 (Lipoprotein transporter subunit LolE); OLR20783.1 (Transcriptional regulator); grxD (Monothiol glutaredoxin, Grx4 family); OLR21741.1 (Glycine zipper 2TM domain); lolB (Lipoprotein localization factor LolB); bamC (Outer membrane protein assembly factor BamC); bamB (Outer membrane protein assembly factor BamB); OLR17907.1 (Hypothetical protein); bamD (Outer membrane protein assembly factor BamD); bamE (Outer membrane protein assembly factor BamE); OLR18192.1 (Porin); yrbA (Hypothetical protein); OLR18532.1 (Phospholipid ABC transporter substrate-binding protein); OLR18533.1 (Phospholipid-binding protein MlaC); mlaD (Outer membrane lipid asymmetry maintenance protein MlaD); mlaE (ABC transporter permease); OLR18536.1 (Phospholipid ABC transporter ATP-binding protein MlaF); OLR18537.1 (Calcium/sodium antiporter); lptC (LPS export ABC transporter periplasmic protein LptC); lptA (Lipopolysaccharide ABC transporter substrate-binding protein LptA); OLR18542.1 (LPS export ABC transporter ATP-binding protein); OLR18564.1 (Serine endoprotease DegQ); OLR18565.1 (Outer membrane-stress sensor serine endopeptidase DegS); OLR18679.1 (Lactam utilization protein LamB); OLR18801.1 (Phospholipase); OLR18844.1 (Cell envelope biogenesis protein OmpA); OLR19001.1 (FKBP-type peptidyl-prolyl cis-trans isomerase FkpA)
Mixed, incl. Membrane organization, and Porin activity: OLR19288.1 (OmpA family lipoprotein); OLR19542.1 (Hypothetical protein); OLR19543.1 (Translocation and assembly module TamB); OLR19544.1 (Gamma-glutamylcyclotransferase); OLR19589.1 (Lipopolysaccharide ABC transporter permease LptF); OLR19590.1 (Lipopolysaccharide ABC transporter permease LptG); OLR19615.1 (Porin); lptD (LPS assembly protein LptD); secA (Preprotein translocase subunit SecA); OLR19834.1 (Serine endoprotease); OLR19849.1 (Molecular chaperone); OLR20232.1 (LPS assembly lipoprotein LptE); ybgC (Tol-pal system-associated acyl-CoA thioesterase); tolQ (Protein TolQ); tolR (Protein TolR); tolA (Cell envelope integrity protein TolA); tolB (Tol-Pal system beta propeller repeat protein TolB); pal (Peptidoglycan-associated lipoprotein); cpoB (Cell division protein CpoB); ompX (Outer membrane protein OmpX); OLR21703.1 (Porin OmpA); OLR20783.1 (Transcriptional regulator); grxD (Monothiol glutaredoxin, Grx4 family); OLR21741.1 (Glycine zipper 2TM domain); lolB (Lipoprotein localization factor LolB); bamC (Outer membrane protein assembly factor BamC); bamB (Outer membrane protein assembly factor BamB); OLR17907.1 (Hypothetical protein); bamD (Outer membrane protein assembly factor BamD); bamE (Outer membrane protein assembly factor BamE); OLR18192.1 (Porin); yrbA (Hypothetical protein); OLR18532.1 (Phospholipid ABC transporter substrate-binding protein); OLR18533.1 (Phospholipid-binding protein MlaC); mlaD (Outer membrane lipid asymmetry maintenance protein MlaD); mlaE (ABC transporter permease); OLR18536.1 (Phospholipid ABC transporter ATP-binding protein MlaF); OLR18537.1 (Calcium/sodium antiporter); lptC (LPS export ABC transporter periplasmic protein LptC); lptA (Lipopolysaccharide ABC transporter substrate-binding protein LptA); OLR18542.1 (LPS export ABC transporter ATP-binding protein); OLR18564.1 (Serine endoprotease DegQ); OLR18565.1 (Outer membrane-stress sensor serine endopeptidase DegS); OLR18679.1 (Lactam utilization protein LamB); OLR18801.1 (Phospholipase); OLR18844.1 (Cell envelope biogenesis protein OmpA); OLR19001.1 (FKBP-type peptidyl-prolyl cis-trans isomerase FkpA)
Mixed, incl. Membrane organization, and Permease LptG/LptF-related: OLR19542.1 (Hypothetical protein); OLR19543.1 (Translocation and assembly module TamB); OLR19544.1 (Gamma-glutamylcyclotransferase); OLR19589.1 (Lipopolysaccharide ABC transporter permease LptF); OLR19590.1 (Lipopolysaccharide ABC transporter permease LptG); OLR19615.1 (Porin); lptD (LPS assembly protein LptD); OLR20232.1 (LPS assembly lipoprotein LptE); OLR20783.1 (Transcriptional regulator); grxD (Monothiol glutaredoxin, Grx4 family); bamC (Outer membrane protein assembly factor BamC); bamB (Outer membrane protein assembly factor BamB); OLR17907.1 (Hypothetical protein); bamD (Outer membrane protein assembly factor BamD); bamE (Outer membrane protein assembly factor BamE); OLR18192.1 (Porin); yrbA (Hypothetical protein); OLR18532.1 (Phospholipid ABC transporter substrate-binding protein); OLR18533.1 (Phospholipid-binding protein MlaC); mlaD (Outer membrane lipid asymmetry maintenance protein MlaD); mlaE (ABC transporter permease); OLR18536.1 (Phospholipid ABC transporter ATP-binding protein MlaF); OLR18537.1 (Calcium/sodium antiporter); lptC (LPS export ABC transporter periplasmic protein LptC); lptA (Lipopolysaccharide ABC transporter substrate-binding protein LptA); OLR18542.1 (LPS export ABC transporter ATP-binding protein); OLR18801.1 (Phospholipase)
Mixed, incl. Lipid transport, and Permease LptG/LptF-related: OLR19589.1 (Lipopolysaccharide ABC transporter permease LptF); OLR19590.1 (Lipopolysaccharide ABC transporter permease LptG); OLR19615.1 (Porin); lptD (LPS assembly protein LptD); OLR20232.1 (LPS assembly lipoprotein LptE); grxD (Monothiol glutaredoxin, Grx4 family); OLR18192.1 (Porin); yrbA (Hypothetical protein); OLR18532.1 (Phospholipid ABC transporter substrate-binding protein); OLR18533.1 (Phospholipid-binding protein MlaC); mlaD (Outer membrane lipid asymmetry maintenance protein MlaD); mlaE (ABC transporter permease); OLR18536.1 (Phospholipid ABC transporter ATP-binding protein MlaF); OLR18537.1 (Calcium/sodium antiporter); lptC (LPS export ABC transporter periplasmic protein LptC); lptA (Lipopolysaccharide ABC transporter substrate-binding protein LptA); OLR18542.1 (LPS export ABC transporter ATP-binding protein)
Permease LptG/LptF-related, and Lipopolysaccharide transport: OLR19589.1 (Lipopolysaccharide ABC transporter permease LptF); OLR19590.1 (Lipopolysaccharide ABC transporter permease LptG); lptC (LPS export ABC transporter periplasmic protein LptC); lptA (Lipopolysaccharide ABC transporter substrate-binding protein LptA); OLR18542.1 (LPS export ABC transporter ATP-binding protein)
Phospholipid transport: OLR18532.1 (Phospholipid ABC transporter substrate-binding protein); OLR18533.1 (Phospholipid-binding protein MlaC); mlaD (Outer membrane lipid asymmetry maintenance protein MlaD); mlaE (ABC transporter permease); OLR18536.1 (Phospholipid ABC transporter ATP-binding protein MlaF)
Protein insertion into membrane, and Gamma-glutamyl cyclotransferase-like: OLR19542.1 (Hypothetical protein); OLR19543.1 (Translocation and assembly module TamB); OLR19544.1 (Gamma-glutamylcyclotransferase); OLR20783.1 (Transcriptional regulator); bamC (Outer membrane protein assembly factor BamC); bamB (Outer membrane protein assembly factor BamB); OLR17907.1 (Hypothetical protein); bamD (Outer membrane protein assembly factor BamD); bamE (Outer membrane protein assembly factor BamE); OLR18801.1 (Phospholipase)
Protein insertion into membrane: OLR20783.1 (Transcriptional regulator); bamC (Outer membrane protein assembly factor BamC); bamD (Outer membrane protein assembly factor BamD); bamE (Outer membrane protein assembly factor BamE); OLR18801.1 (Phospholipase)
Mixed, incl. OmpA family, and Bacteriocin transport: OLR19288.1 (OmpA family lipoprotein); secA (Preprotein translocase subunit SecA); OLR19849.1 (Molecular chaperone); ybgC (Tol-pal system-associated acyl-CoA thioesterase); tolQ (Protein TolQ); tolR (Protein TolR); tolA (Cell envelope integrity protein TolA); tolB (Tol-Pal system beta propeller repeat protein TolB); pal (Peptidoglycan-associated lipoprotein); cpoB (Cell division protein CpoB); ompX (Outer membrane protein OmpX); OLR21703.1 (Porin OmpA); OLR21741.1 (Glycine zipper 2TM domain); lolB (Lipoprotein localization factor LolB); OLR18564.1 (Serine endoprotease DegQ); OLR18565.1 (Outer membrane-stress sensor serine endopeptidase DegS); OLR18679.1 (Lactam utilization protein LamB); OLR18844.1 (Cell envelope biogenesis protein OmpA)
Mixed, incl. OmpA family, and Peptidase M50: OLR19288.1 (OmpA family lipoprotein); secA (Preprotein translocase subunit SecA); OLR19849.1 (Molecular chaperone); ompX (Outer membrane protein OmpX); OLR21703.1 (Porin OmpA); OLR21741.1 (Glycine zipper 2TM domain); lolB (Lipoprotein localization factor LolB); OLR18564.1 (Serine endoprotease DegQ); OLR18565.1 (Outer membrane-stress sensor serine endopeptidase DegS); OLR18679.1 (Lactam utilization protein LamB); OLR18844.1 (Cell envelope biogenesis protein OmpA)
Mixed, incl. OmpA family, and Protein maturation by protein folding: OLR19288.1 (OmpA family lipoprotein); OLR19849.1 (Molecular chaperone); ompX (Outer membrane protein OmpX); OLR21741.1 (Glycine zipper 2TM domain); lolB (Lipoprotein localization factor LolB); OLR18844.1 (Cell envelope biogenesis protein OmpA)
Peptidase M50, and SEC-C motif: secA (Preprotein translocase subunit SecA); OLR21703.1 (Porin OmpA); OLR18564.1 (Serine endoprotease DegQ); OLR18565.1 (Outer membrane-stress sensor serine endopeptidase DegS); OLR18679.1 (Lactam utilization protein LamB)
Mixed, incl. Bacteriocin transport, and Tetratricopeptide repeat: ybgC (Tol-pal system-associated acyl-CoA thioesterase); tolQ (Protein TolQ); tolR (Protein TolR); tolA (Cell envelope integrity protein TolA); tolB (Tol-Pal system beta propeller repeat protein TolB); pal (Peptidoglycan-associated lipoprotein); cpoB (Cell division protein CpoB)
Mixed, incl. AsmA, and RelA/SpoT: OLR18701.1 (Hypothetical protein); OLR18702.1 (Xanthine permease XanP); recG (ATP-dependent DNA helicase RecG); trmH (tRNA (guanosine(18)-2'-O)-methyltransferase TrmH); OLR18705.1 (Bifunctional GTP diphosphokinase/guanosine-3',5'-bis(diphosphate) 3'-d)
Mixed, incl. Lipoprotein transport, and Anchored component of membrane: OLR19866.1 (tRNA (N6-threonylcarbamoyladenosine(37)-N6)-methyltransferase TrmO); rcsF (Rcs stress response system protein RcsF); OLR19873.1 (Hypothetical protein); OLR21667.1 (Outer membrane lipoprotein-sorting protein); OLR19874.1 (Hypothetical protein); OLR19875.1 (ABC transporter); OLR19879.1 (Hypothetical protein); OLR19997.1 (Hypothetical protein); lolA (Outer-membrane lipoprotein carrier protein LolA); OLR20659.1 (Outer membrane-specific lipoprotein transporter subunit LolC); lolD (Lipoprotein ABC transporter ATP-binding protein LolD); OLR20661.1 (Lipoprotein transporter subunit LolE)
Lipoprotein transport, and Translation elongation factor activity: OLR21667.1 (Outer membrane lipoprotein-sorting protein); OLR19874.1 (Hypothetical protein); OLR19875.1 (ABC transporter); lolA (Outer-membrane lipoprotein carrier protein LolA); OLR20659.1 (Outer membrane-specific lipoprotein transporter subunit LolC); lolD (Lipoprotein ABC transporter ATP-binding protein LolD); OLR20661.1 (Lipoprotein transporter subunit LolE)
Mostly uncharacterized, incl. Disulfide oxidoreductase activity, and Regulation of cellular ketone metabolic process: OLR19144.1 (Protein disulfide oxidoreductase DsbA); OLR19147.1 (GTPase-activating protein); metJ (Transcriptional repressor protein MetJ); fabR (DNA-binding transcriptional regulator FabR); yijD (Hypothetical protein); OLR19256.1 (Hypothetical protein); OLR19459.1 (Transcriptional regulator); dipZ (Protein-disulfide reductase DsbD); cutA (Divalent-cation tolerance protein CutA); rraB (Ribonuclease E inhibitor B); OLR19885.1 (Hypothetical protein); OLR20190.1 (Phosphohistidine phosphatase SixA); OLR20204.1 (Thiol:disulfide interchange protein DsbG); ybeD (Hypothetical protein); OLR20234.1 (Hypothetical protein); OLR20296.1 (Flavodoxin); OLR20297.1 (LexA regulated protein); seqA (Replication initiation regulator SeqA); OLR21715.1 (Hypothetical protein); OLR20924.1 (Thioredoxin-like domain protein); OLR21092.1 (Hypothetical protein); OLR21146.1 (Translation initiation factor); fadR (Fatty acid metabolism regulator); dsbB (Disulfide bond formation protein B); OLR21286.1 (C-terminal processing peptidase); proQ (RNA chaperone ProQ); OLR17730.1 (Nucleoid-associated protein YejK); OLR19076.1 (Hypothetical protein); OLR17731.1 (Hypothetical protein); OLR17789.1 (Hypothetical protein); OLR17875.1 (Glycine cleavage system transcriptional repressor); OLR17876.1 (Thioredoxin-dependent thiol peroxidase); mltF (Lytic transglycosylase F); OLR17964.1 (SoxR reducing system protein RseC); OLR17965.1 (sigma-E factor regulatory protein RseB); OLR17966.1 (Anti-sigma factor); rpoE (RNA polymerase sigma factor RpoE); OLR17996.1 (Hypothetical protein); OLR17997.1 (Magnesium/cobalt efflux protein); OLR18142.1 (SecY-interacting protein); rlmM (23S rRNA (cytidine(2498)-2'-O)-methyltransferase RlmM); OLR18149.1 (Hypothetical protein); OLR18150.1 (Transcriptional regulator GcvA); mutH (DNA mismatch repair endonuclease MutH); OLR18402.1 (Hypothetical protein); glnE (Bifunctional glutamine synthetase adenylyltransferase/deadenyltransfer); OLR18404.1 (CYTH domain-containing protein); OLR18405.1 (Hypothetical protein); nlpI (Lipoprotein NlpI); OLR18998.1 (Hypothetical protein); slyX (Lysis protein)
Mostly uncharacterized, incl. Disulfide oxidoreductase activity, and Regulation of cellular ketone metabolic process: OLR19144.1 (Protein disulfide oxidoreductase DsbA); OLR19147.1 (GTPase-activating protein); metJ (Transcriptional repressor protein MetJ); fabR (DNA-binding transcriptional regulator FabR); yijD (Hypothetical protein); OLR19256.1 (Hypothetical protein); OLR19459.1 (Transcriptional regulator); dipZ (Protein-disulfide reductase DsbD); cutA (Divalent-cation tolerance protein CutA); rraB (Ribonuclease E inhibitor B); OLR19885.1 (Hypothetical protein); OLR20190.1 (Phosphohistidine phosphatase SixA); OLR20204.1 (Thiol:disulfide interchange protein DsbG); ybeD (Hypothetical protein); OLR20296.1 (Flavodoxin); OLR20297.1 (LexA regulated protein); seqA (Replication initiation regulator SeqA); OLR21715.1 (Hypothetical protein); OLR20924.1 (Thioredoxin-like domain protein); fadR (Fatty acid metabolism regulator); dsbB (Disulfide bond formation protein B); OLR21286.1 (C-terminal processing peptidase); proQ (RNA chaperone ProQ); OLR17730.1 (Nucleoid-associated protein YejK); OLR19076.1 (Hypothetical protein); OLR17731.1 (Hypothetical protein); OLR17789.1 (Hypothetical protein); mltF (Lytic transglycosylase F); OLR17964.1 (SoxR reducing system protein RseC); OLR17965.1 (sigma-E factor regulatory protein RseB); OLR17966.1 (Anti-sigma factor); rpoE (RNA polymerase sigma factor RpoE); OLR17996.1 (Hypothetical protein); OLR17997.1 (Magnesium/cobalt efflux protein); OLR18142.1 (SecY-interacting protein); mutH (DNA mismatch repair endonuclease MutH); OLR18402.1 (Hypothetical protein); glnE (Bifunctional glutamine synthetase adenylyltransferase/deadenyltransfer); OLR18404.1 (CYTH domain-containing protein); OLR18405.1 (Hypothetical protein); nlpI (Lipoprotein NlpI); OLR18998.1 (Hypothetical protein); slyX (Lysis protein)
Mixed, incl. Negative regulation of cellular metabolic process, and Single-stranded RNA binding: OLR19147.1 (GTPase-activating protein); metJ (Transcriptional repressor protein MetJ); fabR (DNA-binding transcriptional regulator FabR); yijD (Hypothetical protein); OLR19256.1 (Hypothetical protein); rraB (Ribonuclease E inhibitor B); OLR19885.1 (Hypothetical protein); OLR20190.1 (Phosphohistidine phosphatase SixA); ybeD (Hypothetical protein); OLR20296.1 (Flavodoxin); OLR20297.1 (LexA regulated protein); seqA (Replication initiation regulator SeqA); OLR21715.1 (Hypothetical protein); fadR (Fatty acid metabolism regulator); OLR21286.1 (C-terminal processing peptidase); proQ (RNA chaperone ProQ); OLR17730.1 (Nucleoid-associated protein YejK); OLR19076.1 (Hypothetical protein); OLR17731.1 (Hypothetical protein); OLR17789.1 (Hypothetical protein); mltF (Lytic transglycosylase F); OLR17964.1 (SoxR reducing system protein RseC); OLR17965.1 (sigma-E factor regulatory protein RseB); OLR17966.1 (Anti-sigma factor); rpoE (RNA polymerase sigma factor RpoE); OLR17996.1 (Hypothetical protein); OLR17997.1 (Magnesium/cobalt efflux protein); OLR18142.1 (SecY-interacting protein); mutH (DNA mismatch repair endonuclease MutH); OLR18402.1 (Hypothetical protein); nlpI (Lipoprotein NlpI); OLR18998.1 (Hypothetical protein); slyX (Lysis protein)
